Glycine, serine and threonine metabolism - Thermogutta terrifontis
KEGG pathway ttf00260
Organism: Thermogutta terrifontis (Prokaryotes > Bacteria > Planctomycetota > Thermogutta)
The steps and any description are KEGG's general ones. This genome's genes are matched to them by orthology.
Class: Metabolism > Amino acid metabolism

Glycine cleavage system (module M00621, complete in this genome)
Step 1: Glycine + Lipoylprotein <=> [Protein]-S8-aminomethyldihydrolipoyllysine + CO2 (R03425, EC 1.4.4.2). Catalysed by glycine cleavage system P protein (glycine dehydrogenase) subunit 1: THTE_3090; glycine cleavage system P protein (glycine dehydrogenase) subunit 2: THTE_3089.
Step 2: [Protein]-S8-aminomethyldihydrolipoyllysine + Tetrahydrofolate <=> Dihydrolipoylprotein + 5,10-Methylenetetrahydrofolate + Ammonia (R04125, EC 2.1.2.10). Catalysed by glycine cleavage system T protein (aminomethyltransferase): THTE_3536.
Step 3: Dihydrolipoylprotein => Lipoylprotein. Dihydrolipoylprotein + NAD+ <=> Lipoylprotein + NADH + H+ (R03815, EC 1.8.1.4). Catalysed by dihydrolipoyl dehydrogenase: THTE_2676.
Step 4: From the substrate of step 2: Glycine + Tetrahydrofolate => Ammonia + 5,10-Methylenetetrahydrofolate. Glycine + Tetrahydrofolate + NAD+ <=> 5,10-Methylenetetrahydrofolate + Ammonia + CO2 + NADH + H+ (R01221, EC 1.4.1.27). Catalysed by glycine cleavage system P protein (glycine dehydrogenase) subunit 1: THTE_3090; glycine cleavage system P protein (glycine dehydrogenase) subunit 2: THTE_3089; dihydrolipoyl dehydrogenase: THTE_2676; glycine cleavage system T protein (aminomethyltransferase): THTE_3536; glycine cleavage system H protein: THTE_3091.

Threonine biosynthesis, aspartate => homoserine => threonine (module M00018, partly present)
Step 1: L-Aspartate => 4-Phospho-L-aspartate. ATP + L-Aspartate <=> ADP + 4-Phospho-L-aspartate (R00480, EC 2.7.2.4). Catalysed by aspartate kinase: THTE_0468.
Step 2: 4-Phospho-L-aspartate => L-Aspartate 4-semialdehyde. L-Aspartate 4-semialdehyde + Orthophosphate + NADP+ <=> 4-Phospho-L-aspartate + NADPH + H+ (R02291, EC 1.2.1.11). Catalysed by aspartate-semialdehyde dehydrogenase: THTE_1840.
Step 3: L-Aspartate 4-semialdehyde <=> L-Homoserine. L-Homoserine + NAD+ <=> L-Aspartate 4-semialdehyde + NADH + H+ (R01773, EC 1.1.1.3). Catalysed by homoserine dehydrogenase: THTE_0471. Alternatively: L-Homoserine + NADP+ <=> L-Aspartate 4-semialdehyde + NADPH + H+ (R01775, EC 1.1.1.3). Catalysed by homoserine dehydrogenase: THTE_0471.
Step 4: L-Homoserine => O-Phospho-L-homoserine. Reaction R01771. No gene is listed for this step.
Step 5: O-Phospho-L-homoserine => L-Threonine. O-Phospho-L-homoserine + H2O <=> L-Threonine + Orthophosphate (R01466, EC 4.2.3.1). Catalysed by threonine synthase: THTE_2446.

Serine biosynthesis, glycerate-3P => serine (module M00020, partly present)
Step 1: 3-Phospho-D-glycerate <=> 3-Phosphonooxypyruvate. 3-Phospho-D-glycerate + NAD+ <=> 3-Phosphonooxypyruvate + NADH + H+ (R01513, EC 1.1.1.95). Catalysed by D-3-phosphoglycerate dehydrogenase / 2-oxoglutarate reductase: THTE_1813.
Step 2: 3-Phosphonooxypyruvate <=> O-Phospho-L-serine. O-Phospho-L-serine + 2-Oxoglutarate <=> 3-Phosphonooxypyruvate + L-Glutamate (R04173, EC 2.6.1.52). Catalysed by phosphoserine aminotransferase: THTE_0612.
Step 3: O-Phospho-L-serine => L-Serine. Reaction R00582. No gene is listed for this step.

Further reactions
* Glycine <=> L-Serine. 5,10-Methylenetetrahydrofolate + Glycine + H2O <=> Tetrahydrofolate + L-Serine (R00945, EC 2.1.2.1). Catalysed by glycine hydroxymethyltransferase: THTE_3537, THTE_4411.
* L-Cystathionine <=> L-Cysteine. L-Cystathionine + H2O <=> L-Cysteine + Ammonia + 2-Oxobutanoate (R01001, EC 4.4.1.1). Catalysed by cystathionine gamma-lyase: THTE_3938.
* L-Threonine <=> Glycine. L-Threonine <=> Glycine + Acetaldehyde (R00751, EC 4.1.2.48). Catalysed by threonine aldolase: THTE_0838.
* Glycine <=> L-2-Amino-3-oxobutanoic acid. Acetyl-CoA + Glycine <=> CoA + L-2-Amino-3-oxobutanoic acid (R00371, EC 2.3.1.29). Catalysed by glycine C-acetyltransferase: THTE_4294.
* Glycine <=> L-Allothreonine. L-Allothreonine <=> Glycine + Acetaldehyde (R06171, EC 4.1.2.48). Catalysed by threonine aldolase: THTE_0838.
* L-Serine => L-Tryptophan. L-Serine + Indoleglycerol phosphate <=> L-Tryptophan + D-Glyceraldehyde 3-phosphate + H2O (R02722, EC 4.2.1.20). Catalysed by tryptophan synthase alpha chain: THTE_2540; tryptophan synthase beta chain: THTE_2539; tryptophan synthase beta chain: THTE_2823.
* D-Glycerate => 2-Phospho-D-glycerate. D-Glycerate + ATP <=> 2-Phospho-D-glycerate + ADP (R08572, EC 2.7.1.165). Catalysed by glycerate 2-kinase: THTE_3735.
* 2-Phospho-D-glycerate <=> 3-Phospho-D-glycerate (R01518, EC 5.4.2.11, 5.4.2.12). Catalysed by 2,3-bisphosphoglycerate-dependent phosphoglycerate mutase: THTE_2768; 2,3-bisphosphoglycerate-independent phosphoglycerate mutase: THTE_0470, THTE_1181.

Modules complete in this genome
* Glycine cleavage system (M00621)
